Protein sumoylation in Eudyptes sclateri

Class: Protein modification. Proteins placed by automatic annotation (unreviewed entries).

Other members. Genes: NSMCE2 (FQV14_0009093, A0A8J4JCY4), Pias3 (FQV14_0001535, A0A8J4JG66), PIAS4 (FQV14_0011350, A0A8J4JW88), PIAS1 (FQV14_0014370, A0A8J4N3Y9), PIAS2 (FQV14_0008143, A0A8J4N543)
